A KEGG organism pathway
Organism: Candidatus Nitrotoga sp. AM1P (Prokaryotes > Bacteria > Betaproteobacteria > Nitrotoga)
Derived from the reference map by orthology, which does not show that the pathway is active here.

## Reactions
* trans-Cinnamate => cis-3-(3-Carboxyethenyl)-3,5-cyclohexadiene-1,2-diol. trans-Cinnamate + Oxygen + NADH + H+ <=> cis-3-(3-Carboxyethenyl)-3,5-cyclohexadiene-1,2-diol + NAD+ (R06783, EC 1.14.12.19). Catalysed by 3-phenylpropionate/trans-cinnamate dioxygenase ferredoxin reductase component: W01_11750; 3-phenylpropionate/trans-cinnamate dioxygenase ferredoxin component: bedB (W01_23310).
* Phenylpropanoate => cis-3-(Carboxy-ethyl)-3,5-cyclo-hexadiene-1,2-diol. Phenylpropanoate + Oxygen + NADH + H+ <=> cis-3-(Carboxy-ethyl)-3,5-cyclo-hexadiene-1,2-diol + NAD+ (R06782, EC 1.14.12.19). Catalysed by 3-phenylpropionate/trans-cinnamate dioxygenase ferredoxin reductase component: W01_11750; 3-phenylpropionate/trans-cinnamate dioxygenase ferredoxin component: bedB.
* Phenylpyruvate <=> L-Phenylalanine. L-Phenylalanine + 2-Oxoglutarate <=> Phenylpyruvate + L-Glutamate (R00694, EC 2.6.1.1, 2.6.1.9). Catalysed by aspartate aminotransferase: aspC (W01_09650); histidinol-phosphate aminotransferase: hisC2_1 (W01_07360), hisC2_2 (W01_21820).
* D-Phenylalanine <=> Phenylpyruvate. D-Phenylalanine + 2-Oxoglutarate <=> Phenylpyruvate + D-Glutamate (R01582, EC 2.6.1.21). Catalysed by D-alanine transaminase: W01_08690.

Name of this pathway: Phenylalanine metabolism - Candidatus Nitrotoga sp. AM1P
KEGG pathway nim00360
Class: Metabolism > Amino acid metabolism
